One subsystem of Gut microbiome atlas model msp_0778, a genome-scale metabolic model of unclassified Faecalibacterium (metagenomic species pangenome msp_0778): 17 reactions.
The model file names no subsystems; reactions are grouped by the subsystem or pathway that their identifiers have in BiGG, VMH, KEGG or MetaCyc, so a group may be only a fragment of its pathway.

1. ATP:L-aspartate 4-phosphotransferase, EC 2.7.2.4
   ATP + L-Aspartate + H+ ⇌ ADP + 4-Phospho-L-aspartate  (cytosol)

2. L-Aspartate-4-semialdehyde:NADP+ oxidoreductase (phosphorylating), EC 1.2.1.11
   NADP + Phosphate + L-Aspartate4-semialdehyde ⇌ NADPH + 4-Phospho-L-aspartate  (cytosol)

3. L-Cystathionine Lysteine-lyase (deaminating), EC 4.4.1.1
   H2O + Cystathionine ⇌ NH3 + L-Cysteine + 2-Oxobutyrate  (cytosol)

4. D-Glycerate:NADP+ 2-oxidoreductase, EC 1.1.1.26, 1.1.1.29, 1.1.1.81
   NADH + H+ + Hydroxypyruvate → NAD + Glycerate  (cytosol)

5. D-Glycerate:NADP+ 2-oxidoreductase, EC 1.1.1.79, 1.1.1.81
   NADPH + H+ + Hydroxypyruvate → NADP + Glycerate  (cytosol)

6. ATP:L-homoserine O-phosphotransferase, EC 2.7.1.39
   ATP + L-Homoserine → ADP + O-Phospho-L-homoserine  (cytosol)

7. O-Phospho-L-homoserine phospho-lyase (adding water), EC 4.2.3.1, 4.2.99.2
   H2O + O-Phospho-L-homoserine → Phosphate + H+ + L-Threonine  (cytosol)

8. L-threonine ammonia-lyase, EC 4.3.1.19
   L-Threonine → NH3 + 2-Oxobutyrate  (cytosol)

9. L-Allothreonine acetaldehyde-lyase, EC 4.1.2.5
   L-Allothreonine → Glycine + Acetaldehyde  (cytosol)

10. L-Threonine acetaldehyde-lyase, EC 4.1.2.5
   Glycine + Acetaldehyde → L-Threonine  (cytosol)

11. 5,10-Methylenetetrahydrofolate:glycine hydroxymethyltransferase, EC 2.1.2.1
   H2O + Glycine + 5-10-Methylenetetrahydrofolate ⇌ L-Serine + Tetrahydrofolate  (cytosol)

12. L-serine ammonia-lyase, EC 4.2.1.13, 4.3.1.15, 4.3.1.17, 4.3.1.19
   L-Serine → NH3 + Pyruvate  (cytosol)

13. CDPdiacylglycerol:L-serine 3-O-phosphatidyltransferase, EC 2.7.8.8
   L-Serine + CDP-diacylglycerol → CMP + H+ + ps_BS  (cytosol)

14. 3-Phospho-D-glycerate:NAD+ 2-oxidoreductase, EC 1.1.1.95
   NADH + H+ + 3-Phosphonooxypyruvate → NAD + 3-Phosphoglycerate  (cytosol)

15. 3-Phosphoserine:2-oxoglutarate aminotransferase, EC 2.6.1.52
   2-Oxoglutarate + phosphoserine ⇌ L-Glutamate + 3-Phosphonooxypyruvate  (cytosol)

16. L-2,4-diaminobutyrate:2-oxoglutarate 4-aminotransferase, EC 2.6.1.76
   L-Glutamate + L-Aspartate4-semialdehyde ⇌ 2-Oxoglutarate + L-2,4-Diaminobutyrate  (cytosol)

17. L-2,4-diaminobutanoate carboxy-lyase, EC 4.1.1.86
   H+ + L-2,4-Diaminobutyrate → CO2 + 1,3-Propanediamine  (cytosol)

Subsystem: Glycine, serine and threonine metabolism